Organism: Fontisphaera persica B-154, genome GCF_024832785.1 (Verrucomicrobiota); 11 of 15 orthologous groups of one pathway present.

- AccA, Acetyl-CoA carboxylase alpha subunit (COG0825; EC 6.4.1.2): NXS98_RS12160 (WP_283845266.1, 330 aa)
  hydrogencarbonate + acetyl-CoA + ATP = malonyl-CoA + ADP + phosphate + H(+)
- AccB, Biotin carboxyl carrier protein (COG0511): NXS98_RS11680 (WP_283845168.1, 159 aa), NXS98_RS16745 (WP_283846203.1, 138 aa)
- AccD, Acetyl-CoA carboxylase beta subunit (COG0777; EC 6.4.1.2): NXS98_RS15575 (WP_283845958.1, 316 aa)
  hydrogencarbonate + acetyl-CoA + ATP = malonyl-CoA + ADP + phosphate + H(+)
- FabD, Malonyl CoA-acyl carrier protein transacylase (COG0331; EC 2.3.1.39): NXS98_RS13780 (WP_283845597.1, 309 aa)
  holo-[ACP] + malonyl-CoA = malonyl-[ACP] + CoA
- FabH, 3-oxoacyl-[acyl-carrier-protein] synthase III (COG0332; EC 2.3.1.41;EC 2.3.1.180): NXS98_RS10270 (WP_283844875.1, 345 aa)
  a fatty acyl-[ACP] + malonyl-[ACP] + H(+) = a 3-oxoacyl-[ACP] + holo-[ACP] + CO2; malonyl-[ACP] + acetyl-CoA + H(+) = 3-oxobutanoyl-[ACP] + CO2 + CoA
- FabG, 3-oxoacyl-[acyl-carrier-protein] reductase (COG1028; EC 1.1.1.100): NXS98_RS00330 (WP_283846462.1, 247 aa), NXS98_RS09025 (WP_283844631.1, 264 aa), NXS98_RS09890 (WP_283844799.1, 243 aa), NXS98_RS10290 (WP_283844879.1, 270 aa), NXS98_RS11085 (WP_283845042.1, 252 aa), NXS98_RS16445 (WP_283846146.1, 269 aa)
  a (3R)-hydroxyacyl-[ACP] + NADP(+) = a 3-oxoacyl-[ACP] + NADPH + H(+)
- FabA, 3-hydroxymyristoyl/3-hydroxydecanoyl-[acyl carrier protein] dehydratase (COG0764; EC 4.2.1.59): NXS98_RS00450 (WP_283846486.1, 465 aa), NXS98_RS14015 (WP_283845644.1, 154 aa)
  a (3R)-hydroxyacyl-[ACP] = a (2E)-enoyl-[ACP] + H2O
- FabI, Enoyl-[acyl-carrier-protein] reductase (COG0623; EC 1.3.1.9): NXS98_RS17330 (WP_283846312.1, 263 aa)
  a 2,3-saturated acyl-[ACP] + NAD(+) = a (2E)-enoyl-[ACP] + NADH + H(+)
- FabB, 3-oxoacyl-[acyl-carrier-protein] synthase (COG0304; EC 2.3.1.41): NXS98_RS00340 (WP_283846464.1, 419 aa), NXS98_RS09880 (WP_283844797.1, 413 aa), NXS98_RS09885 (WP_283844798.1, 341 aa), NXS98_RS15790 (WP_283848188.1, 410 aa)
  a fatty acyl-[ACP] + malonyl-[ACP] + H(+) = a 3-oxoacyl-[ACP] + holo-[ACP] + CO2
- CaiA, Acyl-CoA dehydrogenase (COG1960; EC 1.3.99.-): NXS98_RS03450 (WP_283847074.1, 742 aa)
- AcpP, Acyl carrier protein (COG0236): NXS98_RS00335 (WP_283846463.1, 80 aa), NXS98_RS09895 (WP_283844800.1, 90 aa), NXS98_RS13225 (WP_283845486.1, 1462 aa)
Not found in this genome: AccC (COG0439), PaaJ (COG0183), FadB (COG1250), CaiD (COG1024)

Pathway or system: Fatty acids biosynthesis.
